Phagosome - Laccaria bicolor
KEGG pathway lbc04145
Organism: Laccaria bicolor (Eukaryotes > Fungi > Basidiomycetes > Agaricomycetes)
Genes are placed on KEGG's reference pathway by orthology. The organism may not use every step.
Class: Cellular Processes > Transport and catabolism

[Interactions and regulation (reference wiring, genes placed by orthology)]
  LACBIDRAFT_148181 [RAB5B] binds LACBIDRAFT_249530 [PIK3C3].
  The complex of LACBIDRAFT_300914 [DYNC1H]/LACBIDRAFT_390205 [DYNC1I]/LACBIDRAFT_311460 [DYNC1LI] + LACBIDRAFT_241531 [RAB7A]/LACBIDRAFT_300861 [RAB7A] binds the complex of LACBIDRAFT_192523 [TUBA]/LACBIDRAFT_192524 [TUBA] + LbTUBb2/LbTUBb1.
  LACBIDRAFT_192523 [TUBA]/LACBIDRAFT_192524 [TUBA] binds LbTUBb2/LbTUBb1.

[Genes]
  LACBIDRAFT_246237: SNARE protein syntaxin 18/UFE1 [K08492]
  LACBIDRAFT_181880: protein transport protein Sec22 [K08517]
  LACBIDRAFT_305240: hypothetical protein [K20131]
  LACBIDRAFT_148181: hypothetical protein [K07888]
  LACBIDRAFT_249530: hypothetical protein [K00914; EC 2.7.1.137]
  LACBIDRAFT_297872: vacuolar sorting-associated protein Vps27 [K12182]
  LACBIDRAFT_189496: hypothetical protein [K02145; EC 7.1.2.2]
  LACBIDRAFT_182825: hypothetical protein [K02147]
  LACBIDRAFT_181261: hypothetical protein [K02148]
  LACBIDRAFT_306144: hypothetical protein [K02149]
  LACBIDRAFT_192197: hypothetical protein [K02150]
  LACBIDRAFT_181240: hypothetical protein [K02151]
  LACBIDRAFT_149931: hypothetical protein [K02152]
  LACBIDRAFT_318057: hypothetical protein [K02153]
  LACBIDRAFT_189552: hypothetical protein [K02154]
  LACBIDRAFT_300556: vacuolar ATP synthase subunit d [K02146]
  LACBIDRAFT_309140: hypothetical protein [K02146]
  LACBIDRAFT_316108: hypothetical protein [K02144]
  LACBIDRAFT_148745: hypothetical protein [K02155]
  LACBIDRAFT_188374: hypothetical protein [K02155]
  LACBIDRAFT_189259: hypothetical protein [K03661]
  LACBIDRAFT_245305: hypothetical protein [K20195]
  LACBIDRAFT_241531: hypothetical protein [K07897; EC 3.6.5.2]
  LACBIDRAFT_300861: hypothetical protein [K07897; EC 3.6.5.2]
  LACBIDRAFT_300914: dynein heavy chain protein 1 [K10413]
  LACBIDRAFT_390205: cytoplasmic dynein intermediate chain [K10415]
  LACBIDRAFT_311460: dynein 1 light intermediate chain [K10416]
  LACBIDRAFT_305520: dynein light chain protein, type 1 [K10418]
  LACBIDRAFT_254168: hypothetical protein [K10419]
  LACBIDRAFT_243495: dynactin [K04648]
  LACBIDRAFT_309104: hypothetical protein [K10426]
  LACBIDRAFT_296361: dynactin, subunit p25 [K10427]
  LACBIDRAFT_399462: hypothetical protein [K10428]
  LACBIDRAFT_300668: actin-related protein [K16575]
  ARP16207 (LACBIDRAFT_297206): fungal specific actin related protein [K16576]
  LACBIDRAFT_192523: tubulin alpha [K07374]
  LACBIDRAFT_192524: tubulin alpha [K07374]
  LbTUBb2 (LACBIDRAFT_191405): beta-tubulin 2 tubb2 [K07375]
  LbTUBb1 (LACBIDRAFT_294746): beta-tubulin 1 tubb1 [K07375]
  LACBIDRAFT_235177: hypothetical protein [K20183]
  LACBIDRAFT_251110: hypothetical protein [K20179]
  LACBIDRAFT_311221: vacuolar assembling protein VPS41 [K20184]
  LACBIDRAFT_190662: vacuolar assembling/sorting protein VPS16 [K20180]
  LACBIDRAFT_228107: hypothetical protein [K20181]
  LACBIDRAFT_295403: hypothetical protein [K00921; EC 2.7.1.150]
  LACBIDRAFT_301255: hypothetical protein [K00921; EC 2.7.1.150]
  LbPR_A11 (LACBIDRAFT_144077): aspartic peptidase A1 [K01379; EC 3.4.23.5]
  LbPR_A1 (LACBIDRAFT_302848): aspartic peptidase A1 [K01379; EC 3.4.23.5]
  LACBIDRAFT_314168: hypothetical protein [K01379; EC 3.4.23.5]
  PR_A2 (LACBIDRAFT_324403): aspartic peptidase A1 [K01379; EC 3.4.23.5]
  LACBIDRAFT_312758: hypothetical protein [K10956]
  LACBIDRAFT_318251: hypothetical protein [K09481]
  LACBIDRAFT_170758: hypothetical protein [K07342]
  CNE1 (LACBIDRAFT_243722): calnexin [K08054]
  LbNoxB (LACBIDRAFT_173015): NADPH oxidase B [K21421; EC 1.-.-.-]
  LACBIDRAFT_170638: hypothetical protein [K04392]
  LACBIDRAFT_300901: hypothetical protein [K21249]
  LACBIDRAFT_307494: hypothetical protein [K08342; EC 3.4.22.-]
  LACBIDRAFT_295743: hypothetical protein [K08339]
  LACBIDRAFT_255963: hypothetical protein [K08336]
  LACBIDRAFT_332859: hypothetical protein [K08343]
  LACBIDRAFT_399519: VAMP/synaptobrevin-like protein [K08515]
  LACBIDRAFT_305892: hypothetical protein [K22644]
